Organism: Elaeis guineensis
Source: MapMan bin assignment (PLAZA 5.0)

Genes assigned to this bin (4):
p5.00_sc00001_p0555, p5.00_sc00008_p0324, p5.00_sc00078_p0010, p5.00_sc00167_p0062

MapMan bin: RNA biosynthesis > RNA polymerase II-dependent transcription > RNA polymerase-II phosphorylation/dephosphorylation > group-III phosphatase
Identifier: 15.3.2.4
Parent bin: RNA biosynthesis > RNA polymerase II-dependent transcription > RNA polymerase-II phosphorylation/dephosphorylation
